# Vesicle trafficking > exocytic trafficking > exocytosis regulation > Exocyst-associated SCD complex > component SCD2

Organism: Phyllostachys edulis
Source: MapMan bin assignment (PLAZA 5.0)

Genes assigned to this bin (6):
PH02Gene07294, PH02Gene12073, PH02Gene17379, PH02Gene26153, PH02Gene31228, PH02Gene33024

Identifier: 22.5.2.1.2
Parent bin: Vesicle trafficking > exocytic trafficking > exocytosis regulation > Exocyst-associated SCD complex
